UMP biosynthesis via salvage pathway in Vibrio proteolyticus NBRC 13287

Class: Pyrimidine metabolism. Proteins placed by automatic annotation (unreviewed entries).

Sub-pathway: UMP from uridine
Step 1 of 1: uridine/cytidine kinase (EC 2.7.1.48). Genes: udk (VPR01S_02_01010, U2ZWQ9)
  cytidine + ATP = CMP + ADP + H(+) [RHEA:24674]
  uridine + ATP = UMP + ADP + H(+) [RHEA:16825]

Sub-pathway: uracil from uridine (phosphorylase route)
Step 1 of 1: uridine phosphorylase (EC 2.4.2.3); pyrimidine-nucleoside phosphorylase (EC 2.4.2.2). Genes: udp (VPR01S_02_00970, U2ZDT5)
  uridine + phosphate = alpha-D-ribose 1-phosphate + uracil [RHEA:24388]

Sub-pathway: UMP from uracil
Step 1 of 1: uracil phosphoribosyltransferase (EC 2.4.2.9). Genes: upp (VPR01S_10_00370, U2ZJD1)
  UMP + diphosphate = 5-phospho-alpha-D-ribose 1-diphosphate + uracil [RHEA:13017]
